Amino acid metabolism > degradation > branched-chain amino acid > isovaleryl-CoA-dehydrogenase (IVDH)
Acer truncatum, MapMan bin assignment (PLAZA 5.0)

Identifier: 4.2.7.3
Parent bin: Amino acid metabolism > degradation > branched-chain amino acid

Genes assigned to this bin (2):
- Atru.chr3.3674
- Atru.chr3.3676
